Organism: Leeuwenhoekiella blandensis MED217. Proteins placed by automatic annotation (unreviewed entries).

Sub-pathway: D-alanine from L-alanine
Step 1 of 1: alanine racemase (EC 5.1.1.1). Genes: MED217_18671 (A3XRD0)
  L-alanine = D-alanine [RHEA:20249]

Pathway: D-alanine biosynthesis (amino-acid biosynthesis) in Leeuwenhoekiella blandensis MED217.
